Organism: Pseudoduganella lurida. Proteins placed by automatic annotation (unreviewed entries).

Sub-pathway: L-leucine from 3-methyl-2-oxobutanoate
Step 1 of 4: 2-isopropylmalate synthase (EC 2.3.3.13). Genes: leuA (IP91_01039, A0A562RLQ3)
  3-methyl-2-oxobutanoate + acetyl-CoA + H2O = (2S)-2-isopropylmalate + CoA + H(+) [RHEA:21524]
Step 2 of 4: 3-isopropylmalate dehydratase (EC 4.2.1.33). Genes: leuC (IP91_04321, A0A562QZI4), leuD (IP91_04323, A0A562R0W3)
  (2R,3S)-3-isopropylmalate = (2S)-2-isopropylmalate [RHEA:32287]
Step 3 of 4: 3-isopropylmalate dehydrogenase (EC 1.1.1.85). Genes: leuB (IP91_04324, A0A562QZH2)
  (2R,3S)-3-isopropylmalate + NAD(+) = 4-methyl-2-oxopentanoate + CO2 + NADH [RHEA:32271]
Step 4 of 4: branched-chain-amino-acid transaminase (EC 2.6.1.42). Genes: IP91_01095 (A0A562RLU5)
  L-isoleucine + 2-oxoglutarate = (S)-3-methyl-2-oxopentanoate + L-glutamate [RHEA:24801]
  L-valine + 2-oxoglutarate = 3-methyl-2-oxobutanoate + L-glutamate [RHEA:24813]
  L-leucine + 2-oxoglutarate = 4-methyl-2-oxopentanoate + L-glutamate [RHEA:18321]

Pathway: L-leucine biosynthesis (amino-acid biosynthesis) in Pseudoduganella lurida.
